Organism: Prevotella amnii DNF00058. Proteins placed by automatic annotation (unreviewed entries).

Sub-pathway: carbamoyl phosphate from bicarbonate
Step 1 of 1: carbamoyl-phosphate synthase (glutamine-hydrolyzing) (EC 6.3.5.5). Genes: carA (HMPREF9302_01150, A0A096B1F3)
  hydrogencarbonate + L-glutamine + 2 ATP + H2O = carbamoyl phosphate + L-glutamate + 2 ADP + phosphate + 2 H(+) [RHEA:18633]
  L-glutamine + H2O = L-glutamate + NH4(+) [RHEA:15889]

Not placed at a step:
Other members. Genes: argR (HMPREF9302_04215, A0A096CBS0)

Pathway: L-arginine biosynthesis (amino-acid biosynthesis) in Prevotella amnii DNF00058.
